Organism: Raphanus sativus
Source: PlantRegMap
Method: promoter motif matches that lie in conserved elements or pass the FunTFBS conservation filter

Targets with a functional binding site (FunTFBS) (28):
Rsa1.0_00015.1_g00022.1, Rsa1.0_00024.1_g00028.1, Rsa1.0_00037.1_g00028.1, Rsa1.0_00099.1_g00017.1, Rsa1.0_00117.1_g00008.1, Rsa1.0_00168.1_g00011.1, Rsa1.0_00215.1_g00016.1, Rsa1.0_00248.1_g00011.1, Rsa1.0_00248.1_g00012.1, Rsa1.0_00269.1_g00015.1, Rsa1.0_00291.1_g00011.1, Rsa1.0_00396.1_g00021.1, Rsa1.0_00602.1_g00014.1, Rsa1.0_00851.1_g00010.1, Rsa1.0_01019.1_g00001.1, Rsa1.0_01077.1_g00004.1, Rsa1.0_01779.1_g00004.1, Rsa1.0_02300.1_g00004.1, Rsa1.0_02432.1_g00005.1, Rsa1.0_02474.1_g00005.1, Rsa1.0_02647.1_g00007.1, Rsa1.0_02772.1_g00005.1, Rsa1.0_03028.1_g00002.1, Rsa1.0_03376.1_g00001.1, Rsa1.0_03387.1_g00004.1,
Rsa1.0_03959.1_g00003.1, Rsa1.0_05293.1_g00006.1, Rsa1.0_06784.1_g00002.1

Targets with a motif in a conserved element (161):
Rsa1.0_00006.1_g00052.1, Rsa1.0_00015.1_g00045.1, Rsa1.0_00017.1_g00023.1, Rsa1.0_00018.1_g00034.1, Rsa1.0_00026.1_g00041.1, Rsa1.0_00026.1_g00056.1, Rsa1.0_00028.1_g00018.1, Rsa1.0_00030.1_g00058.1, Rsa1.0_00032.1_g00012.1, Rsa1.0_00035.1_g00005.1, Rsa1.0_00036.1_g00033.1, Rsa1.0_00036.1_g00034.1, Rsa1.0_00038.1_g00027.1, Rsa1.0_00041.1_g00039.1, Rsa1.0_00055.1_g00039.1, Rsa1.0_00055.1_g00040.1, Rsa1.0_00057.1_g00002.1, Rsa1.0_00066.1_g00029.1, Rsa1.0_00078.1_g00016.1, Rsa1.0_00079.1_g00038.1, Rsa1.0_00087.1_g00004.1, Rsa1.0_00087.1_g00017.1, Rsa1.0_00112.1_g00010.1, Rsa1.0_00113.1_g00010.1, Rsa1.0_00119.1_g00003.1,
Rsa1.0_00119.1_g00023.1, Rsa1.0_00124.1_g00030.1, Rsa1.0_00131.1_g00016.1, Rsa1.0_00131.1_g00017.1, Rsa1.0_00134.1_g00003.1, Rsa1.0_00135.1_g00031.1, Rsa1.0_00139.1_g00027.1, Rsa1.0_00146.1_g00027.1, Rsa1.0_00160.1_g00011.1, Rsa1.0_00195.1_g00026.1, Rsa1.0_00199.1_g00022.1, Rsa1.0_00203.1_g00012.1, Rsa1.0_00221.1_g00002.1, Rsa1.0_00222.1_g00005.1, Rsa1.0_00222.1_g00006.1, Rsa1.0_00253.1_g00006.1, Rsa1.0_00253.1_g00007.1, Rsa1.0_00263.1_g00005.1, Rsa1.0_00273.1_g00009.1, Rsa1.0_00294.1_g00016.1, Rsa1.0_00294.1_g00017.1, Rsa1.0_00308.1_g00008.1, Rsa1.0_00326.1_g00008.1, Rsa1.0_00335.1_g00023.1, Rsa1.0_00342.1_g00004.1,
Rsa1.0_00342.1_g00005.1, Rsa1.0_00371.1_g00006.1, Rsa1.0_00373.1_g00011.1, Rsa1.0_00383.1_g00036.1, Rsa1.0_00410.1_g00006.1, Rsa1.0_00417.1_g00021.1, Rsa1.0_00427.1_g00013.1, Rsa1.0_00431.1_g00002.1, Rsa1.0_00447.1_g00010.1, Rsa1.0_00456.1_g00004.1, Rsa1.0_00456.1_g00006.1, Rsa1.0_00464.1_g00013.1, Rsa1.0_00469.1_g00011.1, Rsa1.0_00480.1_g00022.1, Rsa1.0_00484.1_g00011.1, Rsa1.0_00502.1_g00013.1, Rsa1.0_00516.1_g00017.1, Rsa1.0_00532.1_g00001.1, Rsa1.0_00533.1_g00009.1, Rsa1.0_00572.1_g00011.1, Rsa1.0_00575.1_g00010.1, Rsa1.0_00578.1_g00002.1, Rsa1.0_00628.1_g00013.1, Rsa1.0_00640.1_g00006.1, Rsa1.0_00654.1_g00007.1,
Rsa1.0_00654.1_g00013.1, Rsa1.0_00661.1_g00002.1, Rsa1.0_00672.1_g00002.1, Rsa1.0_00718.1_g00013.1, Rsa1.0_00720.1_g00013.1, Rsa1.0_00747.1_g00006.1, Rsa1.0_00777.1_g00012.1, Rsa1.0_00782.1_g00008.1, Rsa1.0_00807.1_g00012.1, Rsa1.0_00808.1_g00005.1, Rsa1.0_00886.1_g00015.1, Rsa1.0_00893.1_g00007.1, Rsa1.0_00896.1_g00014.1, Rsa1.0_00915.1_g00013.1, Rsa1.0_00935.1_g00007.1, Rsa1.0_00961.1_g00009.1, Rsa1.0_00978.1_g00012.1, Rsa1.0_00998.1_g00008.1, Rsa1.0_01028.1_g00011.1, Rsa1.0_01077.1_g00003.1, Rsa1.0_01104.1_g00015.1, Rsa1.0_01144.1_g00005.1, Rsa1.0_01209.1_g00010.1, Rsa1.0_01236.1_g00008.1, Rsa1.0_01327.1_g00011.1,
Rsa1.0_01327.1_g00012.1, Rsa1.0_01419.1_g00015.1, Rsa1.0_01424.1_g00002.1, Rsa1.0_01476.1_g00012.1, Rsa1.0_01494.1_g00001.1, Rsa1.0_01530.1_g00008.1, Rsa1.0_01545.1_g00003.1, Rsa1.0_01589.1_g00002.1, Rsa1.0_01656.1_g00002.1, Rsa1.0_01668.1_g00002.1, Rsa1.0_01735.1_g00006.1, Rsa1.0_01951.1_g00005.1, Rsa1.0_01951.1_g00006.1, Rsa1.0_01953.1_g00003.1, Rsa1.0_02008.1_g00006.1, Rsa1.0_02109.1_g00005.1, Rsa1.0_02161.1_g00009.1, Rsa1.0_02204.1_g00008.1, Rsa1.0_02235.1_g00007.1, Rsa1.0_02244.1_g00003.1, Rsa1.0_02294.1_g00005.1, Rsa1.0_02401.1_g00003.1, Rsa1.0_02552.1_g00004.1, Rsa1.0_02655.1_g00005.1, Rsa1.0_02720.1_g00006.1,
Rsa1.0_02728.1_g00004.1, Rsa1.0_02853.1_g00007.1, Rsa1.0_02949.1_g00001.1, Rsa1.0_03022.1_g00002.1, Rsa1.0_03168.1_g00005.1, Rsa1.0_03194.1_g00005.1, Rsa1.0_03384.1_g00002.1, Rsa1.0_03463.1_g00005.1, Rsa1.0_03506.1_g00004.1, Rsa1.0_03579.1_g00006.1, Rsa1.0_03598.1_g00003.1, Rsa1.0_03738.1_g00003.1, Rsa1.0_03962.1_g00003.1, Rsa1.0_04081.1_g00003.1, Rsa1.0_04101.1_g00001.1, Rsa1.0_04288.1_g00005.1, Rsa1.0_04411.1_g00007.1, Rsa1.0_04472.1_g00002.1, Rsa1.0_04540.1_g00001.1, Rsa1.0_04716.1_g00003.1, Rsa1.0_04954.1_g00001.1, Rsa1.0_04986.1_g00002.1, Rsa1.0_05019.1_g00002.1, Rsa1.0_05026.1_g00002.1, Rsa1.0_05395.1_g00002.1,
Rsa1.0_05544.1_g00003.1, Rsa1.0_06056.1_g00003.1, Rsa1.0_06065.1_g00001.1, Rsa1.0_06102.1_g00001.1, Rsa1.0_06123.1_g00002.1, Rsa1.0_06141.1_g00003.1, Rsa1.0_06340.1_g00002.1, Rsa1.0_06343.1_g00003.1, Rsa1.0_06390.1_g00002.1, Rsa1.0_06524.1_g00002.1, Rsa1.0_06772.1_g00003.1

Regulon: Rsa1.0_02220.1_g00001.1 targets
